Organism: Lolium perenne
Source: MapMan bin assignment (PLAZA 5.0)

Genes assigned to this bin (1):
- V3.Lp_chr4_0G29694

MapMan bin: Protein modification > glycosylation > N-linked glycosylation > complex N-glycan maturation > class-II glucosidase II heterodimer > subunit alpha
Identifier: 18.1.1.6.2.1
Parent bin: Protein modification > glycosylation > N-linked glycosylation > complex N-glycan maturation > class-II glucosidase II heterodimer
